# Lipid metabolism > lipid trafficking > acyl-CoA-binding protein activities

Organism: Beta vulgaris subsp. vulgaris
Source: MapMan bin assignment (MapMan store resource 534)

Lipid metabolism > lipid trafficking > acyl-CoA-binding protein activities > acyl-CoA-binding protein (ACBP1/2/3) (2):
bv1_015430_kohe, bv3_051560_kxif

Lipid metabolism > lipid trafficking > acyl-CoA-binding protein activities > acyl-CoA-binding protein (ACBP4/5) (1):
bv4_081270_szmh

Lipid metabolism > lipid trafficking > acyl-CoA-binding protein activities > acyl-CoA-binding protein (ACBP6) (1):
- bv5_108060_gjzo

Identifier: 5.7.1
Parent bin: Lipid metabolism > lipid trafficking
Child terms with annotated genes: Lipid metabolism > lipid trafficking > acyl-CoA-binding protein activities > acyl-CoA-binding protein (ACBP1/2/3) (2); Lipid metabolism > lipid trafficking > acyl-CoA-binding protein activities > acyl-CoA-binding protein (ACBP4/5) (1); Lipid metabolism > lipid trafficking > acyl-CoA-binding protein activities > acyl-CoA-binding protein (ACBP6) (1)
